LPS lipid A biosynthesis in Chitinophaga eiseniae

Class: Bacterial outer membrane biogenesis. Proteins placed by automatic annotation (unreviewed entries).

Member: UDP-3-O-(3-hydroxymyristoyl)glucosamine N-acyltransferase (EC 2.3.1.191). Genes: lpxD (SAMN04488128_1021753, A0A1T4S3Q1), lpxD (HGH91_28865, A0A847SL52)
  a UDP-3-O-[(3R)-3-hydroxyacyl]-alpha-D-glucosamine + a (3R)-hydroxyacyl-[ACP] = a UDP-2-N,3-O-bis[(3R)-3-hydroxyacyl]-alpha-D-glucosamine + holo-[ACP] + H(+) [RHEA:53836]
Member: lipid-A-disaccharide synthase (EC 2.4.1.182). Genes: lpxB (SAMN04488128_102347, A0A1T4QFF3)
  a lipid X + a UDP-2-N,3-O-bis[(3R)-3-hydroxyacyl]-alpha-D-glucosamine = a lipid A disaccharide + UDP + H(+) [RHEA:67828]
